Biotin metabolism in Pandoraea fibrosis
Subsystem of 1891094.4 (emmamglass/ProbioticsAndWomensHealth), a genome-scale metabolic model of Pandoraea fibrosis. It holds 7 reactions and 11 genes.
The model file names no subsystems; reactions are grouped by the subsystem or pathway that their identifiers have in BiGG, VMH, KEGG or MetaCyc, so a group may be only a fragment of its pathway.
The model names genes by KEGG entries, such as erwi:GN242_14330. These are probably homologs, not this organism's own genes.

reaction | equation | compartment | EC | gene rule | PMID
rxn16385_c: S-Adenosyl-L-Methionine:Malonyl-Coa O-Methyltransferase | S-Adenosyl-L-methionine + Malonyl-CoA ⇌ Malonyl-CoA methyl ester + S-Adenosyl-homocysteine | cytosol | 2.1.1.197 | erwi:GN242_14330 or vpa:VP1115 or ent:Ent638_1268 or hhu:AR456_11965 or pfib:PI93_002400 | -
rxn00792_c: Biotin:CoA ligase (AMP-forming) | BIOT + ATP → Biotinyl-5-AMP + PPi | cytosol | 6.2.1.11, 6.3.4.10, 6.3.4.11 | pfib:PI93_002155 | -
rxn06864_c: Biotinyl-5'-AMP:apo-[carboxylase] ligase (AMP-forming) | Apo-[carboxylase] + Biotinyl-5-AMP ⇌ Holo-[carboxylase] + AMP + 2 H+ | cytosol | 6.3.4.10, 6.3.4.11, 6.3.4.15 | pfib:PI93_002155 | -
rxn02297_c: 6-Carboxyhexanoyl-Coa:L-Alanine C-Carboxyhexanoyltransferase (Decarboxylating) | Pimeloyl-CoA + L-Alanine + H+ ⇌ 8-Amino-7-oxononanoate + CoA + CO2 | cytosol | 2.3.1.47 | pfib:PI93_001935 | -
rxn27779_c: 7,8-diaminonanoate transaminase | S-Adenosyl-L-methionine + 8-Amino-7-oxononanoate ⇌ S-Adenosyl-4-methylthio-2-oxobutanoate + 7-8-Diaminononanoate | cytosol | 2.6.1.62 | pfib:PI93_001940 | -
rxn27785_c: 7,8-Diaminononanoate:carbon-dioxide cyclo-ligase | 7-8-Diaminononanoate + ATP + CO2 → Dethiobiotin + ADP + Phosphate + 3 H+ | cytosol | 6.3.3.3 | pfib:PI93_001930 or sgl:SG1466 | -
rxn16573_c: Pimelyl-[Acyl-Carrier Protein] Methyl Ester Hydrolase | O-[S-(6-methoxycarbonylhexanoyl)pantetheine-4'-phosphoryl]-L-serine(1-) residue + H2O ⇌ 7-Hydroxy-7-oxoheptanoyl-[acyl-carrier protein] + Methanol | cytosol | 3.1.1.85 | gsu:GSU2628 | -

Genes: erwi:GN242_14330, vpa:VP1115, ent:Ent638_1268, hhu:AR456_11965, pfib:PI93_002400, pfib:PI93_002155, pfib:PI93_001930, sgl:SG1466, pfib:PI93_001935, gsu:GSU2628, pfib:PI93_001940